Organism: Spirodela polyrhiza
Source: MapMan bin assignment (PLAZA 5.0)

Genes assigned to this bin (16):
Spipo6G0062500, Spipo7G0041600, Spipo13G0005900, Spipo23G0027200, Spipo2G0085500, Spipo6G0062400, Spipo5G0003600, Spipo6G0069200, Spipo28G0021900, Spipo9G0061500, Spipo4G0052000, Spipo13G0006000, Spipo20G0009300, Spipo12G0058700, Spipo6G0069300, Spipo21G0026200

MapMan bin: Vesicle trafficking > exocytic trafficking > Exocyst complex > component EXO70
Identifier: 22.5.1.1
Parent bin: Vesicle trafficking > exocytic trafficking > Exocyst complex
